Ergothioneine biosynthesis in Kitasatospora cineracea

Class: Amino-acid biosynthesis. Proteins placed by automatic annotation (unreviewed entries).

Member: glutamate--cysteine ligase (EC 6.3.2.2). Genes: egtA (EDD38_6238, A0A3N4RCH8)
  L-cysteine + L-glutamate + ATP = gamma-L-glutamyl-L-cysteine + ADP + phosphate + H(+) [RHEA:13285]
Member: L-histidine N(alpha)-methyltransferase (EC 2.1.1.44). Genes: egtD (EDD38_6235, A0A3N4R8T3)
  L-histidine + 3 S-adenosyl-L-methionine = hercynine + 3 S-adenosyl-L-homocysteine + 3 H(+) [RHEA:38471]
Member: gamma-glutamyl hercynylcysteine S-oxide synthase (EC 1.14.99.50). Genes: egtB (EDD38_6237, A0A3N4R6P5)
  gamma-L-glutamyl-L-cysteine + hercynine + O2 = gamma-L-glutamyl-hercynylcysteine S-oxide + H2O [RHEA:42672]
Member: gamma-glutamyl hercynylcysteine S-oxide hydrolase (EC 3.5.1.118). Genes: egtC (EDD38_6236, A0A3N4RKZ7)
  gamma-L-glutamyl-hercynylcysteine S-oxide + H2O = S-(hercyn-2-yl)-L-cysteine S-oxide + L-glutamate [RHEA:42684]
